Lysine metabolism in Acinetobacter radioresistens WC A 157
Subsystem of AGORA2 Acinetobacter radioresistens WC A 157, a genome-scale metabolic model of Acinetobacter radioresistens WC A 157, version 2.01. It holds 17 reactions and 20 genes.

- N2-Acetyl-L-aminoadipyl-delta-phosphate + Nicotinamide adenine dinucleotide phosphate - reduced => N2-Acetyl-L-aminoadipate semialdehyde + Nicotinamide adenine dinucleotide phosphate + hydrogenphosphate in the cytosol. Lysine biosynthesis AAA pathway 2/AcetylCoA to Lysine, encoded by ACINWCA157_RS02640 or WP_005405982.1.
- Water + Lysopine + Nicotinamide adenine dinucleotide phosphate <=> proton + L-lysine + Nicotinamide adenine dinucleotide phosphate - reduced + Pyruvate in the cytosol. N2-(D-1-carboxylethyl)-L-lysine:NADP+ oxidoreductase (L-lysine-forming), encoded by WP_005405967.1 or ACINWCA157_RS01775.
- L-lysine <=> (3S)-3,6-Diaminohexanoate in the cytosol. Lysine 2,3-aminomutase (EC 5.4.3.2), encoded by ACINWCA157_RS05445.
- Water + L-lysine + O2 => L-allysine + Hydrogen peroxide + Ammonium in the cytosol. L-lysine:oxygen 6-oxidoreductase (deaminating), encoded by WP_005406667.1.
- L-lysine <=> D-lysine in the cytosol. Lysine racemase, encoded by ACINWCA157_RS03295 or ACINWCA157_RS10835.
- L-Aspartate 4-semialdehyde + Pyruvate <=> 4-hydroxy-tetrahydrodipicolinate + Water + proton in the cytosol. 4-hydroxy-tetrahydrodipicolinate synthase, encoded by 903900.3.2441.peg.
- 4-hydroxy-tetrahydrodipicolinate + proton + Nicotinamide adenine dinucleotide - reduced <=> Water + Nicotinamide adenine dinucleotide + 2,3,4,5-Tetrahydrodipicolinate in the cytosol. 4-hydroxy-tetrahydrodipicolinate reductase, encoded by 903900.3.2417.peg.
- L-glutamate + Water + proton + 2,3,4,5-Tetrahydrodipicolinate => LL-2,6-Diaminoheptanedioate + 2-Oxoglutarate in the cytosol. L,L-diaminopimelate aminotransferase (irreversible), encoded by 903900.3.800.peg.
- LL-2,6-Diaminoheptanedioate <=> meso-2,6-Diaminoheptanedioate in the cytosol. diaminopimelate epimerase (EC 5.1.1.7), encoded by ACINWCA157_RS10040 or WP_034428980.1.
- meso-2,6-Diaminoheptanedioate + proton => Carbon dioxide + L-lysine in the cytosol. diaminopimelate decarboxylase (EC 4.1.1.20), encoded by 903900.3.1654_21.peg.
- 2-Oxoglutarate + N6-Acetyl-LL-2,6-diaminoheptanedioate <=> N Acetyl L 2 amino 6 oxopimelate + L-glutamate in the cytosol. Acetyl-L,L-diaminopimelate aminotransferase (EC 2.6.1.-), encoded by 903900.3.1926.peg.
- 2-Oxoglutarate + N-Succinyl-LL-2,6-diaminoheptanedioate <=> L-glutamate + N-Succinyl-2-L-amino-6-oxoheptanedioate in the cytosol. succinyldiaminopimelate transaminase (EC 2.6.1.17), encoded by 903900.3.1374_9.peg.
- Water + Succinyl-CoA + 2,3,4,5-Tetrahydrodipicolinate => Coenzyme A + N-Succinyl-2-L-amino-6-oxoheptanedioate in the cytosol. tetrahydrodipicolinate succinylase (EC 2.3.1.117), encoded by 903900.3.2051.peg.
- Water + N6-Acetyl-LL-2,6-diaminoheptanedioate => LL-2,6-Diaminoheptanedioate + Acetate in the cytosol. N-acetyl-L,L-diaminopimelate deacetylase irreversible, encoded by 903900.3.1990_17.peg.
- S-Adenosyl-L-methionine + Peptidyl-L-lysine => Protein N6-Methyl-L-Lysine + S-Adenosyl-L-homocysteine in the cytosol. HMR 6975 (EC 2.1.1.43), encoded by ACINWCA157_RS04210.
- Protein N6-Methyl-L-Lysine + S-Adenosyl-L-methionine => Protein N6,N6-dimethyl-L-lysine + S-Adenosyl-L-homocysteine in the cytosol. S-Adenosyl-L-Methionine:Cytochrome-C-L-Lysine N6-Methyltransferase (EC 2.1.1.43), encoded by ACINWCA157_RS04210.
- Water + N-Succinyl-LL-2,6-diaminoheptanedioate => LL-2,6-Diaminoheptanedioate + Succinate in the cytosol. succinyl-diaminopimelate desuccinylase (EC 3.5.1.18), encoded by 903900.3.1644.peg.